Glycolysis in Oribacterium parvum ACB1

Class: Carbohydrate degradation. Proteins placed by automatic annotation (unreviewed entries).

Sub-pathway: D-glyceraldehyde 3-phosphate and glycerone phosphate from D-glucose
Step 2 of 4: glucose-6-phosphate isomerase (EC 5.3.1.9). Genes: pgi (HMPREF9625_00264, G9WLQ5)
  alpha-D-glucose 6-phosphate = beta-D-fructose 6-phosphate [RHEA:11816]
Step 3 of 4: diphosphate--fructose-6-phosphate 1-phosphotransferase (EC 2.7.1.90). Genes: pfp (HMPREF9625_01385, G9WPV2)
  beta-D-fructose 6-phosphate + diphosphate = beta-D-fructose 1,6-bisphosphate + phosphate + H(+) [RHEA:13613]
Step 3 of 4: 6-phosphofructokinase (EC 2.7.1.11). Genes: pfkA (HMPREF9625_01477, G9WQ44), pfkA (HMPREF9625_01601, G9WQG8)
  beta-D-fructose 6-phosphate + ATP = beta-D-fructose 1,6-bisphosphate + ADP + H(+) [RHEA:16109]

Sub-pathway: D-glyceraldehyde 3-phosphate from glycerone phosphate
Step 1 of 1: triose-phosphate isomerase (EC 5.3.1.1). Genes: tpiA (HMPREF9625_00748, G9WN15)
  D-glyceraldehyde 3-phosphate = dihydroxyacetone phosphate [RHEA:18585]

Sub-pathway: pyruvate from D-glyceraldehyde 3-phosphate
Step 2 of 5: phosphoglycerate kinase (EC 2.7.2.3). Genes: pgk (HMPREF9625_00749, G9WN16)
  (2R)-3-phosphoglycerate + ATP = (2R)-3-phospho-glyceroyl phosphate + ADP [RHEA:14801]
Step 3 of 5: phosphoglycerate mutase (2,3-diphosphoglycerate-dependent) (EC 5.4.2.11); phosphoglycerate mutase (2,3-diphosphoglycerate-independent) (EC 5.4.2.12). Genes: gpmI (HMPREF9625_00031, G9WJZ1)
  (2R)-2-phosphoglycerate = (2R)-3-phosphoglycerate [RHEA:15901]
Step 4 of 5: phosphopyruvate hydratase (EC 4.2.1.11). Genes: eno (HMPREF9625_01834, G9WKC7)
  (2R)-2-phosphoglycerate = phosphoenolpyruvate + H2O [RHEA:10164]
Step 5 of 5: pyruvate kinase (EC 2.7.1.40). Genes: HMPREF9625_00243 (G9WLN4)
  pyruvate + ATP = phosphoenolpyruvate + ADP + H(+) [RHEA:18157]
